Organism: Lotus japonicus
Source: MapMan bin assignment (PLAZA 5.0)

Genes assigned to this bin (1):
- Lj6g0002382

MapMan bin: Coenzyme metabolism > phylloquinone biosynthesis > 1,4-dihydroxy-2-naphthoyl-CoA thioesterase (MenH/DHNAT)
Identifier: 7.14.6
Parent bin: Coenzyme metabolism > phylloquinone biosynthesis
